Pathway: Lipopolysaccharide biosynthesis - Nitratidesulfovibrio vulgaris Miyazaki F
KEGG pathway dvm00540
Organism: Nitratidesulfovibrio vulgaris Miyazaki F (Prokaryotes > Bacteria > Thermodesulfobacteriota > Nitratidesulfovibrio)
Genes are placed on KEGG's reference pathway by orthology. The organism may not use every step.
Class: Metabolism > Glycan biosynthesis and metabolism

KDO2-lipid A biosynthesis, Raetz pathway, LpxL-LpxM type (module M00060, partly present):
1) UDP-N-acetyl-alpha-D-glucosamine => UDP-3-O-(3-hydroxytetradecanoyl)-N-acetylglucosamine. (3R)-3-Hydroxytetradecanoyl-[acyl-carrier protein] + UDP-N-acetyl-alpha-D-glucosamine <=> Acyl-carrier protein + UDP-3-O-(3-hydroxytetradecanoyl)-N-acetylglucosamine (R04567, EC 2.3.1.129). Catalysed by UDP-N-acetylglucosamine acyltransferase: DvMF_3001.
2) UDP-3-O-(3-hydroxytetradecanoyl)-N-acetylglucosamine => UDP-3-O-(3-hydroxytetradecanoyl)-D-glucosamine. UDP-3-O-(3-hydroxytetradecanoyl)-N-acetylglucosamine + H2O <=> UDP-3-O-(3-hydroxytetradecanoyl)-D-glucosamine + Acetate (R04587, EC 3.5.1.108). Catalysed by UDP-3-O-[3-hydroxymyristoyl] N-acetylglucosamine deacetylase: DvMF_1446.
3) UDP-3-O-(3-hydroxytetradecanoyl)-D-glucosamine => UDP-2,3-bis(3-hydroxytetradecanoyl)glucosamine. UDP-3-O-(3-hydroxytetradecanoyl)-D-glucosamine + (3R)-3-Hydroxytetradecanoyl-[acyl-carrier protein] <=> UDP-2,3-bis(3-hydroxytetradecanoyl)glucosamine + Acyl-carrier protein (R04550, EC 2.3.1.191). Catalysed by UDP-3-O-[3-hydroxymyristoyl] glucosamine N-acyltransferase: DvMF_2999.
4) UDP-2,3-bis(3-hydroxytetradecanoyl)glucosamine => Lipid X. UDP-2,3-bis(3-hydroxytetradecanoyl)glucosamine + H2O <=> UMP + Lipid X (R04549, EC 3.6.1.54). Catalysed by UDP-2,3-diacylglucosamine hydrolase: DvMF_3002.
5) UDP-2,3-bis(3-hydroxytetradecanoyl)glucosamine + Lipid X => Lipid A disaccharide. UDP-2,3-bis(3-hydroxytetradecanoyl)glucosamine + Lipid X <=> UDP + Lipid A disaccharide (R04606, EC 2.4.1.182). Catalysed by lipid-A-disaccharide synthase: DvMF_0138.
6) Lipid A disaccharide => 2,3,2'3'-Tetrakis(3-hydroxytetradecanoyl)-D-glucosaminyl-1,6-beta-D-glucosamine 1,4'-bisphosphate. ATP + Lipid A disaccharide <=> ADP + 2,3,2'3'-Tetrakis(3-hydroxytetradecanoyl)-D-glucosaminyl-1,6-beta-D-glucosamine 1,4'-bisphosphate (R04657, EC 2.7.1.130). Catalysed by tetraacyldisaccharide 4'-kinase: DvMF_0926.
7) 2,3,2'3'-Tetrakis(3-hydroxytetradecanoyl)-D-glucosaminyl-1,6-beta-D-glucosamine 1,4'-bisphosphate => 3-Deoxy-D-manno-octulosonyl-lipid IV(A). 2,3,2'3'-Tetrakis(3-hydroxytetradecanoyl)-D-glucosaminyl-1,6-beta-D-glucosamine 1,4'-bisphosphate + CMP-3-deoxy-D-manno-octulosonate <=> 3-Deoxy-D-manno-octulosonyl-lipid IV(A) + CMP (R04658, EC 2.4.99.12). Catalysed by 3-deoxy-D-manno-octulosonic-acid transferase: DvMF_2274.
8) 3-Deoxy-D-manno-octulosonyl-lipid IV(A) => KDO2-lipid IVA. 3-Deoxy-D-manno-octulosonyl-lipid IV(A) + CMP-3-deoxy-D-manno-octulosonate <=> KDO2-lipid IVA + CMP (R05074, EC 2.4.99.13). Catalysed by 3-deoxy-D-manno-octulosonic-acid transferase: DvMF_2274.
9) KDO2-lipid IVA => Lauroyl-KDO2-lipid IV(A). Dodecanoyl-[acyl-carrier protein] + KDO2-lipid IVA <=> Lauroyl-KDO2-lipid IV(A) + Acyl-carrier protein (R05146, EC 2.3.1.241). Catalysed by Kdo2-lipid IVA lauroyltransferase/acyltransferase: DvMF_0365.
10) Lauroyl-KDO2-lipid IV(A) => KDO2-lipid A. Reaction R05075. No gene is listed for this step.

Further reactions:
  4'-Dephosphorylated 1-PEtN-KDO-lipid A => H. pylori KDO-lipid A. 4'-Dephosphorylated 1-PEtN-KDO-lipid A + H2O <=> H. pylori KDO-lipid A + (R)-3-(Tetradecanoyloxy)hexadecanoic acid (R12204, EC 3.1.1.-). Catalysed by lipid A 3-O-deacylase: DvMF_0587.
  KDO2-lipid A => 3'-O-Deacylated KDO2-lipid A. KDO2-lipid A + H2O <=> 3'-O-Deacylated KDO2-lipid A + (R)-3-(Tetradecanoyloxy)tetradecanoic acid (R12196, EC 3.1.1.-). Catalysed by lipid A 3-O-deacylase: DvMF_0587.
  D-Arabinose 5-phosphate => 3-Deoxy-D-manno-octulosonate 8-phosphate. 3-Deoxy-D-manno-octulosonate 8-phosphate + Orthophosphate <=> Phosphoenolpyruvate + D-Arabinose 5-phosphate + H2O (R03254, EC 2.5.1.55). Catalysed by 2-dehydro-3-deoxyphosphooctonate aldolase (KDO 8-P synthase): DvMF_0432.
  3-Deoxy-D-manno-octulosonate 8-phosphate => 3-Deoxy-D-manno-octulosonate. 3-Deoxy-D-manno-octulosonate 8-phosphate + H2O <=> 3-Deoxy-D-manno-octulosonate + Orthophosphate (R03350, EC 3.1.3.45). Catalysed by 3-deoxy-D-manno-octulosonate 8-phosphate phosphatase (KDO 8-P phosphatase): DvMF_0431.
  3-Deoxy-D-manno-octulosonate => CMP-3-deoxy-D-manno-octulosonate. CTP + 3-Deoxy-D-manno-octulosonate <=> Diphosphate + CMP-3-deoxy-D-manno-octulosonate (R03351, EC 2.7.7.38). Catalysed by 3-deoxy-manno-octulosonate cytidylyltransferase (CMP-KDO synthetase): DvMF_2371, DvMF_1900.
  Sedoheptulose 7-phosphate <=> D-glycero-beta-D-manno-Heptose 7-phosphate (R05645, EC 5.3.1.28). Catalysed by D-sedoheptulose 7-phosphate isomerase: DvMF_0582.
  D-glycero-beta-D-manno-Heptose 7-phosphate => D-glycero-beta-D-manno-Heptose 1,7-bisphosphate. ATP + D-glycero-beta-D-manno-Heptose 7-phosphate <=> ADP + D-glycero-beta-D-manno-Heptose 1,7-bisphosphate (R05646, EC 2.7.1.167). Catalysed by D-glycero-beta-D-manno-heptose-7-phosphate kinase: DvMF_2044.
  D-glycero-beta-D-manno-Heptose 1,7-bisphosphate => D-glycero-beta-D-manno-Heptose 1-phosphate. D-glycero-beta-D-manno-Heptose 1,7-bisphosphate + H2O <=> D-glycero-beta-D-manno-Heptose 1-phosphate + Orthophosphate (R05647, EC 3.1.3.82). Catalysed by D-glycero-D-manno-heptose 1,7-bisphosphate phosphatase: DvMF_3135.
  D-glycero-beta-D-manno-Heptose 1-phosphate => ADP-D-glycero-beta-D-manno-heptose. ATP + D-glycero-beta-D-manno-Heptose 1-phosphate <=> Diphosphate + ADP-D-glycero-beta-D-manno-heptose (R05644, EC 2.7.7.70). Catalysed by D-glycero-beta-D-manno-heptose 1-phosphate adenylyltransferase: DvMF_2338.
  ADP-D-glycero-beta-D-manno-heptose <=> ADP-L-glycero-beta-D-manno-heptose (R05176, EC 5.1.3.20). Catalysed by ADP-L-glycero-D-manno-heptose 6-epimerase: DvMF_1734.
  Sedoheptulose 7-phosphate <=> D-glycero-alpha-D-manno-Heptose 7-phosphate (R09769, EC 5.3.1.28). Catalysed by D-sedoheptulose 7-phosphate isomerase: DvMF_0582.
  D-glycero-alpha-D-manno-Heptose 1,7-bisphosphate => D-glycero-alpha-D-manno-Heptose 1-phosphate. D-glycero-alpha-D-manno-Heptose 1,7-bisphosphate + H2O <=> D-glycero-alpha-D-manno-Heptose 1-phosphate + Orthophosphate (R09771, EC 3.1.3.83). Catalysed by D-glycero-D-manno-heptose 1,7-bisphosphate phosphatase: DvMF_3135.
  Octadecanoyl-[acyl-carrier protein] + H. pylori KDO2-lipid IVA <=> Stearoyl-KDO2-lipid IVA + Acyl-carrier protein (R12193, EC 2.3.1.-). Catalysed by Kdo2-lipid IVA lauroyltransferase/acyltransferase: DvMF_0365.
  D-Arabinose 5-phosphate <=> D-Ribulose 5-phosphate (R01530, EC 5.3.1.13). Catalysed by arabinose-5-phosphate isomerase: DvMF_2308.
  3-Deoxy-D-manno-octulosonyl-lipid IV(A) + CMP-3-deoxy-D-manno-octulosonate <=> Di[3-deoxy-D-manno-octulosonyl]-lipid IV(A) + CMP (R06285, EC 2.4.99.13). Catalysed by 3-deoxy-D-manno-octulosonic-acid transferase: DvMF_2274.

Other genes on the map:
  DvMF_3136: lipopolysaccharide heptosyltransferase II [K02843; EC 2.4.99.24]
  DvMF_1905: sulfatase [K19353; EC 2.7.8.-]
  DvMF_3035: glycosyl transferase family 9 [K02849; EC 2.4.99.25]
  DvMF_1574: glycosyl transferase family 9 [K02849; EC 2.4.99.25]
  DvMF_1098: glycosyl transferase group 1 [K02844; EC 2.4.1.-]
